One subsystem of EMBL GEMs Longispora albida DSM 44784, a genome-scale metabolic model of Longispora albida DSM 44784: 42 reactions.
The model file names no subsystems; reactions are grouped by the subsystem or pathway that their identifiers have in BiGG, VMH, KEGG or MetaCyc, so a group may be only a fragment of its pathway.

- L-alanine-D-glutamate-meso-2,6-diaminoheptanedioate [extracellular space] <-> L-alanine-D-glutamate-meso-2,6-diaminoheptanedioate [periplasm]. LalaDgluMdap (tripeptide) transport via diffusion (extracellular to periplasm), no gene assigned.
- Acetate [extracellular space] <-> Acetate [periplasm]. Acetate transport via diffusion (extracellular to periplasm), no gene assigned.
- Adenine [extracellular space] <-> Adenine [periplasm]. Adenine transport via diffusion (extracellular to periplasm), no gene assigned.
- AMP [extracellular space] <-> AMP [periplasm]. AMP transport via diffusion (extracellular to periplasm), no gene assigned.
- N-Acetyl-D-glucosamine(anhydrous)N-Acetylmuramic acid [extracellular space] <-> N-Acetyl-D-glucosamine(anhydrous)N-Acetylmuramic acid [periplasm]. GlcNAc-anhMurNAc transport via diffusion (extracellular to periplasm), no gene assigned.
- L-Arginine [extracellular space] <-> L-Arginine [periplasm]. L-arginine transport via diffusion (extracellular to periplasm), no gene assigned.
- L-Aspartate [extracellular space] <-> L-Aspartate [periplasm]. L-aspartate transport via diffusion (extracellular to periplasm), no gene assigned.
- Butyrate (n-C4:0) [extracellular space] <-> Butyrate (n-C4:0) [periplasm]. Butyrate transport via diffusion (extracellular to periplasm), no gene assigned.
- Calcium [extracellular space] <-> Calcium [periplasm]. Calcium (Ca+2) transport via diffusion (extracellular to periplasm) (EC 3.6.3.8), no gene assigned.
- CMP [extracellular space] <-> CMP [periplasm]. CMP transport via diffusion (extracellular to periplasm), no gene assigned.
- Cytidine [extracellular space] <-> Cytidine [periplasm]. Cytidine transport via diffusion (extracellular to periplasm), no gene assigned.
- DAMP [extracellular space] <-> DAMP [periplasm]. DAMP transport via diffusion (extracellular to periplasm), no gene assigned.
- Decanoate (n-C10:0) [extracellular space] <-> Decanoate (n-C10:0) [periplasm]. Decanoate transport via diffusion (extracellular to periplasm), no gene assigned.
- DCMP [extracellular space] <-> DCMP [periplasm]. DCMP transport via diffusion (extracellular to periplasm), no gene assigned.
- DGMP [extracellular space] <-> DGMP [periplasm]. DGMP transport via diffusion (extracellular to periplasm), no gene assigned.
- Deoxyguanosine [extracellular space] <-> Deoxyguanosine [periplasm]. Deoxyguanosine transport via diffusion (extracellular to periplasm), no gene assigned.
- DTMP [extracellular space] <-> DTMP [periplasm]. DTMP transport via diffusion (extracellular to periplasm), no gene assigned.
- D-Fructose [extracellular space] <-> D-Fructose [periplasm]. D-fructose transport via diffusion (extracellular to periplasm), no gene assigned.
- Sn-Glycero-3-phosphoethanolamine [extracellular space] <-> Sn-Glycero-3-phosphoethanolamine [periplasm]. Glycero-3-phosphoethanolamine transport via diffusion (extracellular to periplasm), no gene assigned.
- D-Gluconate [extracellular space] <-> D-Gluconate [periplasm]. D-gluconate transport via diffusion (extracellular to periplasm), no gene assigned.
- D-Glucose [extracellular space] <-> D-Glucose [periplasm]. Glucose transport via diffusion (extracellular to periplasm), no gene assigned.
- D-Glucuronate [extracellular space] <-> D-Glucuronate [periplasm]. D-glucuronat transport via diffusion (extracellular to periplasm), no gene assigned.
- GMP [extracellular space] <-> GMP [periplasm]. GMP transport via diffusion (extracellular to periplasm), no gene assigned.
- H2O [extracellular space] <-> H2O [periplasm]. H2O transport via diffusion (extracellular to periplasm), spontaneous (no gene).
- L-Histidine [extracellular space] <-> L-Histidine [periplasm]. L-histidine transport via diffusion (extracellular to periplasm), no gene assigned.
- 3-(3-hydroxy-phenyl)propionate [extracellular space] <-> 3-(3-hydroxy-phenyl)propionate [periplasm]. 3-(3-hydroxyphenyl)propionate transport via diffusion (extracellular to periplasm), no gene assigned.
- L-Isoleucine [extracellular space] <-> L-Isoleucine [periplasm]. L-isoleucine transport via diffusion (extracellular to periplasm), no gene assigned.
- IMP [extracellular space] <-> IMP [periplasm]. IMP transport via diffusion (extracellular to periplasm), no gene assigned.
- L-Leucine [extracellular space] <-> L-Leucine [periplasm]. L-leucine transport via diffusion (extracellular to periplasm), no gene assigned.
- Ammonium [extracellular space] <-> Ammonium [periplasm]. Ammonia transport via diffusion (extracellular to periplasm), spontaneous (no gene).
- Nitrate [extracellular space] <-> Nitrate [periplasm]. Nitrate transport via diffusion (extracellular to periplasm), no gene assigned.
- Octanoate (n-C8:0) [extracellular space] <-> Octanoate (n-C8:0) [periplasm]. Octanoate transport via diffusion (extracellular to periplasm), no gene assigned.
- Propionate (n-C3:0) [extracellular space] <-> Propionate (n-C3:0) [periplasm]. Propionate transport via diffusion, no gene assigned.
- L-Prolinylglycine [extracellular space] <-> L-Prolinylglycine [periplasm]. L-Prolinylglycine transport via diffusion (extracellular to periplasm), no gene assigned.
- Putrescine [extracellular space] <-> Putrescine [periplasm]. Putrescine transport via diffusion (extracellular to periplasm), no gene assigned.
- Sulfate [extracellular space] <-> Sulfate [periplasm]. Sulfate transport via diffusion (extracellular to periplasm), no gene assigned.
- D-tartrate [extracellular space] <-> D-tartrate [periplasm]. D-tartrate transport via diffusion (extracellular to periplasm), no gene assigned.
- Taurine [extracellular space] <-> Taurine [periplasm]. Taurine transport via diffusion (extracellular to periplasm), no gene assigned.
- Thymidine [extracellular space] <-> Thymidine [periplasm]. Thymidine transport via diffusion (extracellular to periplasm), no gene assigned.
- UMP [extracellular space] <-> UMP [periplasm]. UMP transport via diffusion (extracellular to periplasm), no gene assigned.
- L-Valine [extracellular space] <-> L-Valine [periplasm]. L-valine transport via diffusion (extracellular to periplasm), no gene assigned.
- Xanthosine 5'-phosphate [extracellular space] <-> Xanthosine 5'-phosphate [periplasm]. XMP transport via diffusion (extracellular to periplasm), no gene assigned.

Subsystem: Transport, Outer Membrane Porin